Organism: Homo sapiens

Components:
PCDHB14 (Protocadherin beta-14, UniProt Q9Y5E9)
PCDHGB7 (Protocadherin gamma-B7, UniProt Q9Y5F8)
PCDHGB6 (Protocadherin gamma-B6, UniProt Q9Y5F9)
PCDHGB2 (Protocadherin gamma-B2, UniProt Q9Y5G2)
PCDHGA10 (Protocadherin gamma-A10, UniProt Q9Y5H3)
PCDHA9 (Protocadherin alpha-9, UniProt Q9Y5H5)
PCDHA11 (Protocadherin alpha-11, UniProt Q9Y5I1)

hu.MAP: huMAP3_08070.1
Evidence: machine learning method evidence used in automatic assertion (ECO:0008004)

Complex: Predicted complex PCDHA11-PCDHA9-PCDHB14-PCDHGA10 and others
Complex Portal accession: CPX-23378